Organism: Dioscorea rotundata
Source: DrotundataCyc enzyme list, placed on PMN pathways by enzyme name (computationally predicted pathway/genome database)

Reactions in order:
1. IMP + H2O + NAD+ <=> XMP + NADH + H+ (EC 1.1.1.205)
   enzyme: inosine 5'-monophosphate dehydrogenase, encoded by DRNTG_34309, DRNTG_14946, DRNTG_14947
2. XMP + H2O + L-glutamine + ATP => 2 H+ + L-glutamate + GMP + diphosphate + AMP (EC 6.3.5.2)
   enzyme: xanthosine-5'-phosphate:L-glutamine amido-ligase (AMP-forming), encoded by DRNTG_03577
3. ATP + GMP <=> ADP + GDP (EC 2.7.4.8)
   enzyme: guanylate kinase, encoded by DRNTG_23611, DRNTG_25363, DRNTG_03969
4. ATP + GDP => ADP + GTP (EC 2.7.4.6)
   no enzyme is linked to this step in the database

Genes (7): DRNTG_34309, DRNTG_14946, DRNTG_14947, DRNTG_03577, DRNTG_23611, DRNTG_25363, DRNTG_03969

This is the pathway guanosine ribonucleotides de novo biosynthesis

Identifier: PWY-7221
Pathway class: Purine Riboucleotide De Novo Biosynthesis
Part of: superpathway of purine nucleotides de novo biosynthesis I; superpathway of guanosine nucleotides de novo biosynthesis I
Linked pathways: IMP -> Inosine-5'-phosphate Biosynthesis; GDP -> guanosine deoxyribonucleotides de novo biosynthesis I; GTP -> guanosine deoxyribonucleotides de novo biosynthesis II
Evidence in the reference record: experimental

Summary (from the reference record of this pathway):
The first purine nucleotide that is synthesized de novo is IMP. IMP is converted to XMP by the enzyme inosine 5'-monophosphate dehydrogenase, and the latter is converted to the first guanosine nucleotide, GMP, by the action of GMP synthetase, an enzyme that can use either glutamine or ammonia as substrate. GMP is phosphorylated to GDP and subsequently to GTP by the enzymes guanylate kinase and nucleoside diphosphate kinase, respectively. In bacterial systems genetic studies indicate that the majority of de novo purine biosynthetic genes are unlinked but may act as a single unit of regulation controlled by the `purR' repressor protein [PMID 2404765].
